Organism: Schrenkiella parvula
Source: MapMan bin assignment (PLAZA 5.0)

Genes assigned to this bin (2):
- Sp1g17510
- Sp2g08660

MapMan bin: Coenzyme metabolism > chlorophyll metabolism > chlorophyll catabolism > chlorophyllase (CLH)
Identifier: 7.13.2.1
Parent bin: Coenzyme metabolism > chlorophyll metabolism > chlorophyll catabolism
